One subsystem of EMBL GEMs Phenylobacterium immobile ATCC 35973 strain E, a genome-scale metabolic model of Phenylobacterium immobile ATCC 35973 strain E: 8 reactions and 4 genes.
The model file names no subsystems; reactions are grouped by the subsystem or pathway that their identifiers have in BiGG, VMH, KEGG or MetaCyc, so a group may be only a fragment of its pathway.

reaction | equation | compartment | EC | gene rule | PMID
Dihydroxy acid dehydratase  2 3 dihydroxy 3 methylpentanoate | (R)-2,3-Dihydroxy-3-methylpentanoate → H2O + R 2 Oxo 3 methylpentanoate | cytosol | - | - | -
Isoleucine dehydrogenase | H2O + L-Isoleucine + NAD+ ⇌ H+ + NADH + Ammonium + R 2 Oxo 3 methylpentanoate | cytosol | 1.4.1.20, 1.4.1.9 | WP_091742974.1 | -
Imidazole glycerol 3 phosphate synthase | L-Glutamine + 5-[(5-phospho-1-deoxyribulos-1-ylamino)methylideneamino]-1-(5-phosphoribosyl)imidazole-4-carboxamide → 5-Amino-1-(5-Phospho-D-ribosyl)imidazole-4-carboxamide + D-erythro-1-(Imidazol-4-yl)glycerol 3-phosphate + L-Glutamate + 2 H+ | cytosol | 2.4.2.-, 4.1.3.-, 4.3.2. | WP_091735833.1 | -
Ornithine transacetylase | N2-Acetyl-L-ornithine + L-Glutamate ⇌ N-Acetyl-L-glutamate + L Ornithine | cytosol | 2.3.1.35 | - | -
Ornithine carbamoyltransferase | Carbamoyl phosphate + L Ornithine ⇌ L-Citrulline + H+ + Phosphate | cytosol | 2.1.3.3 | WP_091737265.1 | -
5 deoxyribos 5 ylhomocysteinase | H2O + S-Ribosyl-L-homocysteine → L-Homocysteine + D-Ribose | cytosol | 4.4.1.21 | - | -
L methionine S oxide reductase  trdrd | Reduced thioredoxin + L Methionine S oxide → H2O + L-Methionine + Oxidized thioredoxin | cytosol | 1.8.4.13, 1.8.4.14 | WP_091742256.1 | -
L methionine S oxide reductase  H2O2 | Hydrogen peroxide + L-Methionine → H2O + L Methionine S oxide | cytosol | - | WP_091742256.1 | -

Genes: WP_091735833.1, WP_091742974.1, WP_091742256.1, WP_091737265.1

Subsystem: Amino acids and related molecules